DTTP biosynthesis in Leptotrichia buccalis C-1013-b

Class: Pyrimidine metabolism. Proteins placed by automatic annotation (unreviewed entries).

Member: thymidylate synthase (EC 2.1.1.45). Genes: thyA (Lebu_0681, C7N8V8)
  dUMP + (6R)-5,10-methylene-5,6,7,8-tetrahydrofolate = 7,8-dihydrofolate + dTMP [RHEA:12104]
